Organism: Lotus japonicus
Source: MapMan bin assignment (PLAZA 5.0)

Genes assigned to this bin (3):
- Lj1g0011634
- Lj1g0000550
- Lj2g0013897

MapMan bin: Protein biosynthesis > translation initiation > Pre-Initiation Complex (PIC) module > eIF2 Met-tRNA binding factor activity > eIF2-GTP hydrolysis activating factor (eIF5)
Identifier: 17.4.1.2.2
Parent bin: Protein biosynthesis > translation initiation > Pre-Initiation Complex (PIC) module > eIF2 Met-tRNA binding factor activity
